Organism: Mucilaginibacter gracilis. Proteins placed by automatic annotation (unreviewed entries).

Sub-pathway: 2-oxobutanoate from L-threonine
Step 1 of 1: threonine ammonia-lyase (EC 4.3.1.19). Genes: ilvA (BDD43_5279, A0A495J8D5)
  L-threonine = 2-oxobutanoate + NH4(+) [RHEA:22108]

Sub-pathway: L-isoleucine from 2-oxobutanoate
Step 1 of 4: acetolactate synthase (EC 2.2.1.6). Genes: BDD43_5271 (A0A495J7Q0), BDD43_5270 (A0A495J9D9)
  2 pyruvate + H(+) = (2S)-2-acetolactate + CO2 [RHEA:25249]
Step 3 of 4: dihydroxy-acid dehydratase (EC 4.2.1.9). Genes: ilvD (BDD43_5269, A0A495J8C6)
  (2R,3R)-2,3-dihydroxy-3-methylpentanoate = (S)-3-methyl-2-oxopentanoate + H2O [RHEA:27694]
  (2R)-2,3-dihydroxy-3-methylbutanoate = 3-methyl-2-oxobutanoate + H2O [RHEA:24809]
Step 4 of 4: branched-chain-amino-acid transaminase (EC 2.6.1.42). Genes: BDD43_1457 (A0A495IXL6)
  L-isoleucine + 2-oxoglutarate = (S)-3-methyl-2-oxopentanoate + L-glutamate [RHEA:24801]
  L-valine + 2-oxoglutarate = 3-methyl-2-oxobutanoate + L-glutamate [RHEA:24813]
  L-leucine + 2-oxoglutarate = 4-methyl-2-oxopentanoate + L-glutamate [RHEA:18321]

Not placed at a step:
Other members. Genes: BDD43_5272 (A0A495J7P8)

Pathway: L-isoleucine biosynthesis (amino-acid biosynthesis) in Mucilaginibacter gracilis.
